A KEGG organism pathway
Organism: Methylacidimicrobium sp. AP8 (Prokaryotes > Bacteria > Verrucomicrobiota > Methylacidimicrobium)
Derived from the reference map by orthology, which does not show that the pathway is active here.

## Genes
* mfd (MTHMO_2256): Transcription-repair-coupling factor [K03723; EC 5.6.2.4]
* MTHMO_0103: UvrABC system protein A [K03701]
* uvrB (MTHMO_0815): excinulease of nucleotide excision repair, DNA damage recognition component [K03702]
* uvrC (MTHMO_0920): UvrABC system protein C [K03703]
* MTHMO_0942: DNA helicase [K03657; EC 5.6.2.4]
* ligA (MTHMO_1849): DNA ligase [K01972; EC 6.5.1.2]

This pathway is Nucleotide excision repair - Methylacidimicrobium sp. AP8.
KEGG pathway meap03420
Class: Genetic Information Processing > Replication and repair

Nucleotide excision repair (NER) is a mechanism to recognize and repair bulky DNA damage caused by compounds, environmental carcinogens, and exposure to UV-light. In humans hereditary defects in the NER pathway are linked to at least three diseases: xeroderma pigmentosum (XP), Cockayne syndrome (CS), and trichothiodystrophy (TTD). The repair of damaged DNA involves at least 30 polypeptides within two different sub-pathways of NER known as transcription-coupled repair (TCR-NER) and global genome repair (GGR-NER). TCR refers to the expedited repair of lesions located in the actively transcribed strand of genes by RNA polymerase II (RNAP II). In GGR-NER the first step of damage recognition involves XPC-hHR23B complex together with XPE complex (in prokaryotes, uvrAB complex). The following steps of GGR-NER and TCR-NER are similar.
